Butanoate metabolism in Silicibacter lacuscaerulensis ITI 1157
Subsystem of EMBL GEMs Silicibacter lacuscaerulensis ITI 1157, a genome-scale metabolic model of Silicibacter lacuscaerulensis ITI 1157. It holds 3 reactions and 2 genes.
The model file names no subsystems; reactions are grouped by the subsystem or pathway that their identifiers have in BiGG, VMH, KEGG or MetaCyc, so a group may be only a fragment of its pathway.

- NAD+ + R Acetoin -> H+ + NADH + Diacetyl in the cytosol. Acetoin dehydrogenase (EC 1.1.1.303), encoded by WP_005977235.1.
- NADP+ + R Acetoin -> H+ + NADPH + Diacetyl in the cytosol. Acetoin dehydrogenase, encoded by WP_005977235.1.
- CO2 + H2O <-> H+ + Bicarbonate in the cytosol. HCO3 equilibration reaction (EC 4.2.1.1), encoded by WP_005979955.1 (can also be spontaneous).

Genes: WP_005977235.1, WP_005979955.1